L-isoleucine biosynthesis in Umboniibacter marinipuniceus

Class: Amino-acid biosynthesis. Proteins placed by automatic annotation (unreviewed entries).

Sub-pathway: 2-oxobutanoate from L-threonine
Step 1 of 1: threonine ammonia-lyase (EC 4.3.1.19). Genes: ilvA (DFR27_1592, A0A3M0ABS2)
  L-threonine = 2-oxobutanoate + NH4(+) [RHEA:22108]

Sub-pathway: L-isoleucine from 2-oxobutanoate
Step 1 of 4: acetolactate synthase (EC 2.2.1.6). Genes: DFR27_2314 (A0A3M0A064), DFR27_2313 (A0A3M0AGH8)
  2 pyruvate + H(+) = (2S)-2-acetolactate + CO2 [RHEA:25249]
Step 2 of 4: ketol-acid reductoisomerase (NADP(+)) (EC 1.1.1.86); ketol-acid reductoisomerase [NAD(P)(+)] (EC 1.1.1.383). Genes: ilvC (DFR27_2312, A0A3L9ZZS9)
  (2R)-2,3-dihydroxy-3-methylbutanoate + NADP(+) = (2S)-2-acetolactate + NADPH + H(+) [RHEA:22068]
  (2R,3R)-2,3-dihydroxy-3-methylpentanoate + NADP(+) = (S)-2-ethyl-2-hydroxy-3-oxobutanoate + NADPH + H(+) [RHEA:13493]
Step 3 of 4: dihydroxy-acid dehydratase (EC 4.2.1.9). Genes: ilvD (DFR27_1564, A0A3M0A4V6)
  (2R)-2,3-dihydroxy-3-methylbutanoate = 3-methyl-2-oxobutanoate + H2O [RHEA:24809]
  (2R,3R)-2,3-dihydroxy-3-methylpentanoate = (S)-3-methyl-2-oxopentanoate + H2O [RHEA:27694]
Step 4 of 4: branched-chain-amino-acid transaminase (EC 2.6.1.42). Genes: ilvE (DFR27_1557, A0A3M0A7C1)
  L-valine + 2-oxoglutarate = 3-methyl-2-oxobutanoate + L-glutamate [RHEA:24813]
  L-leucine + 2-oxoglutarate = 4-methyl-2-oxopentanoate + L-glutamate [RHEA:18321]
  L-isoleucine + 2-oxoglutarate = (S)-3-methyl-2-oxopentanoate + L-glutamate [RHEA:24801]
